3-methylthiopropanoate biosynthesis

Organism: Camptotheca acuminata
Source: CacuminataCyc enzyme list, placed on PMN pathways by enzyme name (computationally predicted pathway/genome database)

Identifier: PWY-5389
Synonyms: methylthiopropionate biosynthesis
Pathway class: Sulfur-Containing Secondary Compound Biosynthesis
Evidence in the reference record: computational

Summary (from the reference record of this pathway):
General Background 3-Methylthiopropionate is produced by several routes: (i) catabolism of methionine [PMID 479166], (ii) demethylation of dimethylsulfoniopropionate in bacteria [PMID 8899985] or (iii) a shunt route of the methylthiopropionate biosynthesis. In the latter route, represented here, 1,2-dihydroxy-3-keto-5-methylthiopentene is oxidized to formate and 3-methylthioproprionate. The purpose of this shunt route, also known as the off-pathway reaction of methionine salvage, is yet unknown; it has been postulated that it might provide a mechanism for regulating methionine levels in vivo [PMID 11371200]. This Pathway in Plants: In plants, the production of 3-methylthiopropionate remains uncertain. Indeed, this compound is cytotoxic to plant cells and has been reported in leaves of cassava infected by Xanthomonas campestris as a blight-inducing toxin. and is produced by phytopathogens and by soil-organisms for which it is described as an antimicrobial substance that also affects the growth of plant seedlings [PMID 12715879]. Key Notes on the plant Enzymes: The enzyme responsible for the formation of 3-S-methylmercaptopropionate is acireductone dioxygenase. This enzyme has been found in a number of species and has been shown to be involved in the catalysis of two reactions: the Fe2+-dependent conversion of 1,2-dihydroxy-5-(methylthio)pent-1-en-3-one into 2-oxo-4-methylthiobutanoate (EC 1.13.11.53) and the Ni2+-dependent conversion of the same substrate into 3-S-methylmercaptopropionate (EC 1.13.11.54) [PMID 16989860]. This enzyme has been characterized for Klebsiella pneumoniae (see acireductone dioxygenase [Ni(II)-requiring]) and in rice. The latter was shown to catalyze mostly the Fe2+-acireductone dioxygenase step. Indeed, this enzyme appears to have a preference for Fe2+ rather than Ni2+ suggesting it might be involved mostly in the methionine salvage I (bacteria and plants) rather than the shunt pathway producing the cytotoxic compound 3-S-methylthiopropionate [PMID 16297065].

Reactions in order:
1. 1,2-dihydroxy-5-(methylsulfanyl)pent-1-en-3-one + dioxygen => H+ + 3-(methylsulfanyl)propanoate + formate + carbon monoxide (EC 1.13.11.53; R146-RXN)
   enzyme: 1,2-dihydroxy-5-(methylthio)pent-1-en-3-one:oxygen oxidoreductase (formate- and CO-forming), encoded by CACGENE16775, CACGENE02916

Genes (2): CACGENE16775, CACGENE02916
